A KEGG organism pathway
Organism: Providencia rustigianii (Prokaryotes > Bacteria > Enterobacteria > Providencia)
The steps and any description are KEGG's general ones. This genome's genes are matched to them by orthology.

Reaction sequence 1 (genes listed for only part of it)
(1) Hydroxyproline <=> cis-4-Hydroxy-D-proline (R03296, EC 5.1.1.8). Catalysed by 4-hydroxyproline epimerase: NCTC6933_01765.
(2) cis-4-Hydroxy-D-proline => 1-Pyrroline-4-hydroxy-2-carboxylate. cis-4-Hydroxy-D-proline + Acceptor <=> 1-Pyrroline-4-hydroxy-2-carboxylate + Reduced acceptor (R11428, EC 1.5.99.-). Catalysed by D-hydroxyproline dehydrogenase: lhgO_1 (NCTC6933_01766).
(3) 1-Pyrroline-4-hydroxy-2-carboxylate => 2,5-Dioxopentanoate. Reaction R02280. No gene is listed for this step.
(4) 2,5-Dioxopentanoate => 2-Oxoglutarate. Reaction R00264. No gene is listed for this step.

Further reactions
- L-Arginine <=> D-Arginine (R00567, EC 5.1.1.10). Catalysed by amino-acid racemase: ygeA (NCTC6933_01717); amino-acid racemase: alr_2 (NCTC6933_02085).
- L-Alanine <=> D-Alanine (R00401, EC 5.1.1.1). Catalysed by alanine racemase: alr_1 (NCTC6933_00604), dadX (NCTC6933_02045).
- D-Alanine => D-Alanyl-D-alanine. ATP + 2 D-Alanine <=> ADP + Orthophosphate + D-Alanyl-D-alanine (R01150, EC 6.3.2.4). Catalysed by D-alanine-D-alanine ligase: ddlA_2 (NCTC6933_01908), ddl (NCTC6933_02761).
- L-Aspartate <=> D-Aspartate (R00491, EC 5.1.1.13). Catalysed by aspartate racemase: NCTC6933_00157.
- L-Glutamine <=> D-Glutamine (R00579, EC 5.1.1.10). Catalysed by amino-acid racemase: ygeA; amino-acid racemase: alr_2.
- D-Glutamine => D-Glutamate. D-Glutamine + H2O <=> D-Glutamate + Ammonia (R01579, EC 3.5.1.2). Catalysed by glutaminase: glsA (NCTC6933_00941).
- D-Glutamate => UDP-N-acetylmuramoyl-L-alanyl-D-glutamate. ATP + UDP-N-acetylmuramoyl-L-alanine + D-Glutamate <=> ADP + Orthophosphate + UDP-N-acetylmuramoyl-L-alanyl-D-glutamate (R02783, EC 6.3.2.9). Catalysed by UDP-N-acetylmuramoylalanine--D-glutamate ligase: murD (NCTC6933_02765).
- L-Glutamate <=> D-Glutamate (R00260, EC 5.1.1.3). Catalysed by glutamate racemase: murI (NCTC6933_03841).
- L-Serine <=> D-Serine (R00589, EC 5.1.1.10). Catalysed by amino-acid racemase: ygeA; amino-acid racemase: alr_2.
- L-Ornithine <=> D-Ornithine (R00672, EC 5.1.1.10). Catalysed by amino-acid racemase: ygeA; amino-acid racemase: alr_2.
- D-Phenylalanine => Phenylpyruvate. D-Phenylalanine + H2O + Quinone <=> Phenylpyruvate + Ammonia + Hydroquinone (R01374, EC 1.4.5.1). Catalysed by D-amino-acid dehydrogenase: thiO (NCTC6933_02046), soxB_1 (NCTC6933_03063).
- L-Cysteine <=> D-Cysteine (R00903, EC 5.1.1.10). Catalysed by amino-acid racemase: ygeA; amino-acid racemase: alr_2.
- D-Cysteine => Pyruvate. D-Cysteine + H2O <=> Hydrogen sulfide + Ammonia + Pyruvate (R01874, EC 4.4.1.15). Catalysed by D-cysteine desulfhydrase: dcyD (NCTC6933_01915).
- LL-2,6-Diaminoheptanedioate <=> meso-2,6-Diaminoheptanedioate (R02735, EC 5.1.1.7). Catalysed by diaminopimelate epimerase: dapF (NCTC6933_03726).
- meso-2,6-Diaminoheptanedioate => L-Lysine. meso-2,6-Diaminoheptanedioate <=> L-Lysine + CO2 (R00451, EC 4.1.1.20). Catalysed by diaminopimelate decarboxylase: lysA (NCTC6933_00958).
- L-Lysine <=> D-Lysine (R00460, EC 5.1.1.10). Catalysed by amino-acid racemase: ygeA; amino-acid racemase: alr_2.

The pathway described above: D-Amino acid metabolism - Providencia rustigianii
KEGG pathway prj00470
Class: Metabolism > Metabolism of other amino acids
